A KEGG organism pathway
Organism: Wielerella bovis (Prokaryotes > Bacteria > Betaproteobacteria > Wielerella)
Derived from the reference map by orthology, which does not show that the pathway is active here.

[Reactions]
L-Aspartate => 4-Phospho-L-aspartate. ATP + L-Aspartate <=> ADP + 4-Phospho-L-aspartate (R00480, EC 2.7.2.4). Catalysed by aspartate kinase: MIS45_08990.
Pyruvate + L-Aspartate 4-semialdehyde => (2S,4S)-4-Hydroxy-2,3,4,5-tetrahydrodipicolinate. L-Aspartate 4-semialdehyde + Pyruvate <=> (2S,4S)-4-Hydroxy-2,3,4,5-tetrahydrodipicolinate + H2O (R10147, EC 4.3.3.7). Catalysed by 4-hydroxy-tetrahydrodipicolinate synthase: dapA (MIS45_08255).
(2S,4S)-4-Hydroxy-2,3,4,5-tetrahydrodipicolinate => 2,3,4,5-Tetrahydrodipicolinate. 2,3,4,5-Tetrahydrodipicolinate + NAD+ + H2O <=> (2S,4S)-4-Hydroxy-2,3,4,5-tetrahydrodipicolinate + NADH + H+ (R04198, EC 1.17.1.8). Catalysed by 4-hydroxy-tetrahydrodipicolinate reductase: dapB (MIS45_09600).
(2S,4S)-4-Hydroxy-2,3,4,5-tetrahydrodipicolinate => 2,3,4,5-Tetrahydrodipicolinate. 2,3,4,5-Tetrahydrodipicolinate + NADP+ + H2O <=> (2S,4S)-4-Hydroxy-2,3,4,5-tetrahydrodipicolinate + NADPH + H+ (R04199, EC 1.17.1.8). Catalysed by 4-hydroxy-tetrahydrodipicolinate reductase: dapB.

[Other genes on the map]
asd (MIS45_10165): aspartate-semialdehyde dehydrogenase [K00133; EC 1.2.1.11]

Name of this pathway: Monobactam biosynthesis - Wielerella bovis
KEGG pathway wbo00261
Class: Metabolism > Biosynthesis of other secondary metabolites
